Murein Biosynthesis in Natronincola ferrireducens DSM 18346
Subsystem of EMBL GEMs Natronincola ferrireducens DSM 18346, a genome-scale metabolic model of Natronincola ferrireducens DSM 18346. It holds 7 reactions and 4 genes.
The model file names no subsystems; reactions are grouped by the subsystem or pathway that their identifiers have in BiGG, VMH, KEGG or MetaCyc, so a group may be only a fragment of its pathway.

- H2O + Two linked disacharide pentapeptide and tripeptide murein units (uncrosslinked, middle of chain) → D-Alanine + Two linked disacharide tetrapeptide and tripeptide murein units (uncrosslinked, middle of chain) in the periplasm. Murein D,D-carboxypeptidase (murein5p3p) (periplasm) (EC 3.4.16.4), encoded by WP_090553119.1.
- 2 Undecaprenyl-diphospho-N-acetylmuramoyl-(N-acetylglucosamine)-L-ala-D-glu-meso-2,6-diaminopimeloyl-D-ala-D-ala [cytosol] → 2 H+ [cytosol] + 2 Undecaprenyl diphosphate [cytosol] + Two linked disacharide pentapeptide murein units (uncrosslinked, middle of chain) [periplasm]. Murein polymerizing transglycosylase, encoded by WP_090551942.1.
- Two linked disacharide pentapeptide murein units (uncrosslinked, middle of chain) → D-Alanine + Two disacharide linked murein units, pentapeptide crosslinked tetrapeptide (A2pm->D-ala) (middle of chain) in the periplasm. Murein crosslinking transpeptidase 1A:(A2pm->D-ala) (periplasm), encoded by WP_090552889.1 or WP_090553193.1.
- H2O + Two disacharide linked murein units, pentapeptide crosslinked tetrapeptide (A2pm->D-ala) (middle of chain) → D-Alanine + Two disacharide linked murein units, tetrapeptide corsslinked tetrapeptide (A2pm->D-ala) (middle of chain) in the periplasm. Murein D,D-carboxypeptidase (murein5px4p) (periplasm) (EC 3.4.16.4), encoded by WP_090553119.1.
- Two linked disacharide pentapeptide murein units (uncrosslinked, middle of chain) → D-Alanyl-D-alanine + Two disacharide linked murein units, pentapeptide corsslinked tripeptide (A2pm->A2pm) (middle of chain) in the periplasm. Murein crosslinking transpeptidase 1B:(A2pm->A2pm) (periplasm), encoded by WP_090552889.1.
- H2O + Two linked disacharide pentapeptide murein units (uncrosslinked, middle of chain) → D-Alanine + Two linked disacharide pentapeptide and tetrapeptide murein units (uncrosslinked, middle of chain) in the periplasm. Murein D,D-carboxypeptidase (murein5p5p) (periplasm) (EC 3.4.16.4), encoded by WP_090553119.1.
- H2O + Two linked disacharide pentapeptide and tetrapeptide murein units (uncrosslinked, middle of chain) → D-Alanine + Two linked disacharide tetrapeptide murein units (uncrosslinked, middle of chain) in the periplasm. Murein D,D-carboxypeptidase (murein5p4p) (periplasm) (EC 3.4.16.4), encoded by WP_090553119.1.

Genes: WP_090552889.1, WP_090553193.1, WP_090553119.1, WP_090551942.1